# Caprolactam degradation - Rhodococcus opacus PD630
KEGG pathway roa00930
Organism: Rhodococcus opacus PD630 (Prokaryotes > Bacteria > Actinomycetota > Rhodococcus)
Projected from a reference pathway through KEGG orthologs, so not all of it need apply to this organism.
Class: Metabolism > Xenobiotics biodegradation and metabolism

[Reactions]
  epsilon-Caprolactone => 6-Hydroxyhexanoic acid. epsilon-Caprolactone + H2O <=> 6-Hydroxyhexanoic acid (R03751, EC 3.1.1.17, 3.1.1.83). Catalysed by gluconolactonase: Pd630_LPD07055; epsilon-lactone hydrolase: Pd630_LPD02644.
  Adipate semialdehyde => Adipate. Adipate semialdehyde + NADP+ + H2O <=> Adipate + NADPH + H+ (R05099, EC 1.2.1.4). Catalysed by NADP-dependent aldehyde dehydrogenase: Pd630_LPD01864, Pd630_LPD07647.
  Adipyl-CoA => 5-Carboxy-2-pentenoyl-CoA. Adipyl-CoA + FAD <=> 5-Carboxy-2-pentenoyl-CoA + FADH2 (R06943, EC 1.3.99.-). Catalysed by acyl-CoA dehydrogenase: Pd630_LPD04635, Pd630_LPD07269, Pd630_LPD07718.
  5-Carboxy-2-pentenoyl-CoA => (3S)-3-Hydroxyadipyl-CoA. 5-Carboxy-2-pentenoyl-CoA + H2O <=> (3S)-3-Hydroxyadipyl-CoA (R06942, EC 4.2.1.17). Catalysed by enoyl-CoA hydratase: Pd630_LPD00492, Pd630_LPD03118, Pd630_LPD03654, Pd630_LPD05674, Pd630_LPD17005; 3-hydroxyacyl-CoA dehydrogenase / enoyl-CoA hydratase / 3-hydroxybutyryl-CoA epimerase: Pd630_LPD00606, Pd630_LPD02756.
  (3S)-3-Hydroxyadipyl-CoA => 3-Oxoadipyl-CoA. (3S)-3-Hydroxyadipyl-CoA + NAD+ <=> 3-Oxoadipyl-CoA + NADH + H+ (R06941, EC 1.1.1.35). Catalysed by 3-hydroxyacyl-CoA dehydrogenase / enoyl-CoA hydratase / 3-hydroxybutyryl-CoA epimerase: Pd630_LPD00606, Pd630_LPD02756.
  Cyclohexane => Cyclohexanol. Cyclohexane + Oxygen + NADH + H+ <=> Cyclohexanol + NAD+ + H2O (R06945, EC 1.14.15.3). Catalysed by alkane 1-monooxygenase: Pd630_LPD06759.
